Efferocytosis - Halichoeres trimaculatus (threespot wrasse)
KEGG pathway htc04148
Organism: Halichoeres trimaculatus (threespot wrasse) (Eukaryotes > Animals > Fishes > other Teleostei)
Derived from the reference map by orthology, which does not show that the pathway is active here.
Only part of this genome's gene assignments is listed here.
Class: Cellular Processes > Transport and catabolism

Interactions and regulation (reference wiring, genes placed by orthology):
- casp3a/141793298 [CASP3] activates xkr9.
- casp3a/141793298 [CASP3] inhibits atp8a1 group (atp8a1, atp8a2, atp11a, atp11b, atp11c, 141808166 [ATP11]).
- xkr9 binds bsg.
- xkr9 changes state to Phosphatidylserine.
- Phosphatidylserine binds mfge8b/141787740 [MFGE8], gas6, pros1, adgrb1a/141802742 [ADGRB1] and stab1/stab2.
- mfge8b/141787740 [MFGE8] binds itgav.
- itgav binds itgb3a/itgb5/141785033 [ITGB3].
- gas6 binds mertka, axl and tyro3.
- mertka indirectly activates mapk1/mapk3.
- mapk1/mapk3 indirectly induces expression of ptgs2b and atp2a1l group (atp2a1l, atp2a3, atp2a2b, atp2a1, 141790022 [ATP2A], 141801734 [ATP2A]).
- ptgs2b indirectly activates Prostaglandin E2.
- Prostaglandin E2 activates ptger2a group (ptger2a, ptger4a, ptger4c, 141789447 [PTGER4], 141805321 [PTGER4]).
- ptger2a group indirectly activates creb1b/141785946 [CREB1].
- creb1b/141785946 [CREB1] induces expression of tgfb1a.
- atp2a1l group indirectly inhibits camk2d1 group (camk2d1, camk2b1, camk2a, camk2g2, camk2d2, camk2b2, 141784910 [CAMK2]).
- camk2d1 group phosphorylates mapk12a group (mapk12a, mapk13, mapk14a, mapk11, mapk12b, 141799070 [P38]).
- mapk12a group phosphorylates mapkapk2a.
- axl binds elmo1.
- elmo1 binds dock1.
- tyro3 binds elmo1.
- pros1 binds mertka and tyro3.
- adgrb1a/141802742 [ADGRB1] binds elmo1.
- stab1/stab2 binds gulp1a/141798818 [GULP1].
- atp8a1 group binds cdc50aa group (cdc50aa, tmem30b, cdc50c, 141802380 [TMEM30]).
- atp8a1 group changes state to Phosphatidylserine.
- ATP binds p2ry2.1/p2ry12.
- UTP binds p2ry2.1/p2ry12.
- Sphingosine 1-phosphate binds s1pr1.
- s1pr1 activates nfatc2a group (nfatc2a, nfatc1, nfatc3a, nfatc4, 141796670 [NFATC2], 141800183 [NFATC1], 141796079 [NFATC3]).
- nfatc2a group induces expression of epas1a group (epas1a, hif1al, hif1aa, arnt).
- epas1a group induces expression of epoa.
- epoa binds epor.
- epor activates jak2b/141805290 [JAK2].
- jak2b/141805290 [JAK2] phosphorylates mapk1/mapk3.
- mapk1/mapk3 activates cebpb.
- cebpb induces expression of pparg.
- pparg binds rxraa/141801280 [RXRA].
- pparg induces expression of mertka, gas6, mfge8b/141787740 [MFGE8] and cd36.
- thbs1b/thbs1a binds cd36.
- cd36 indirectly activates map2k1/map2k2a/map2k2b.
- map2k1/map2k2a/map2k2b phosphorylates mapk1/mapk3.
- ano6 group (ano6, ano3, ano5b, ano5a, ano7, ano11, 141810575 [ANO4]) changes state to Phosphatidylserine.
- calr/calr3b binds 141788454 [LRP1] and c1qb/141799136 [C1QA].
- c1qb/141799136 [C1QA] binds 141788454 [LRP1] and scarf1.
- 141788454 [LRP1] binds gulp1a/141798818 [GULP1].
- scarf1 binds gulp1a/141798818 [GULP1].
- pecam1a binds pecam1a.
- adam17a group (adam17a, adam9b, 141802109 [ADAM17], 141790282 [ADAM9]) inhibits mertka.
- megf11/megf10/141788233 [MEGF10_11] binds c1qb/141799136 [C1QA] and gulp1a/141798818 [GULP1].
- 141800965 [SIGLEC10] activates ptpn11b/ptpn11a.
- bcar1 binds crk/crkl/141791947 [CRK].
- crk/crkl/141791947 [CRK] activates dock1 by binding.
- rab5ab group (rab5ab, rab5aa, rab5b, rab5c, 141785275 [RAB5C]) binds tgfbrap1 group (tgfbrap1, vps8, vps11, vps16, vps18, vps33a, 141806573 [VPS3]).
- dusp5 group (dusp5, dusp2, dusp7, dusp8a, dusp4, dusp16, 141799370 [DUSP2S], 141809601 [DUSP2S]) inhibits mapk1/mapk3.
- slc66a1/141797690 [PQLC2] changes state to L-Arginine.
- vps11 group (vps11, vps16, vps18, vps33a, vps39, vps41) binds rab7a/141795169 [RAB7A].
- pbx1a/141788967 [PBX1] induces expression of il10.
- lipf activates nr1h3 and ppardb/pparg.
- nr1h3 induces expression of tgfb1a.
- pla2g15 activates ppardb/pparg.

Genes:
- lipf (141784804): lysosomal acid lipase/cholesteryl ester hydrolase [K01052; EC 3.1.1.13]
- arg1 (141785163): arginase [K01476; EC 3.5.3.1]
- arg2 (141807097): arginase [K01476; EC 3.5.3.1]
- odc1 (141806986): ornithine decarboxylase [K01581; EC 4.1.1.17]
- 141809726: ornithine decarboxylase [K01581; EC 4.1.1.17]
- 141793298: caspase 3 [K02187; EC 3.4.22.56]
- casp3a (141804703): caspase 3 [K02187; EC 3.4.22.56]
- 141798486: pannexin 1 [K03443]
- panx1b (141808727): pannexin 1 [K03443]
- pros1 (141787735): protein S [K03908]
- 141799136: complement C1q subcomponent subunit A [K03986]
- c1qb (141793148): complement C1q subcomponent subunit B [K03987]
- ptger2a (141785937): prostaglandin E receptor 2 [K04259]
- 141789447: prostaglandin E receptor 4 [K04261]
- ptger4a (141791040): prostaglandin E receptor 4 [K04261]
- ptger4c (141803768): prostaglandin E receptor 4 [K04261]
- 141805321: prostaglandin E receptor 4 [K04261]
- p2ry2.1 (141798253): P2Y purinoceptor 2 [K04269]
- s1pr1 (141789634): sphingosine 1-phosphate receptor 1 [K04288]
- p2ry12 (141797962): P2Y purinoceptor 12 [K04298]
- map2k1 (141796303): mitogen-activated protein kinase kinase 1 [K04368; EC 2.7.12.2]
- map2k2a (141788956): mitogen-activated protein kinase kinase 2 [K04369; EC 2.7.12.2]
- map2k2b (141804398): mitogen-activated protein kinase kinase 2 [K04369; EC 2.7.12.2]
- mapk1 (141790323): mitogen-activated protein kinase 1/3 [K04371; EC 2.7.11.24]
- mapk3 (141808973): mitogen-activated protein kinase 1/3 [K04371; EC 2.7.11.24]
- casp7 (141785131): caspase 7 [K04397; EC 3.4.22.60]
- 141805862: caspase 7 [K04397; EC 3.4.22.60]
- 141791947: C-crk adapter molecule crk [K04438]
- crk (141798134): C-crk adapter molecule crk [K04438]
- crkl (141805662): C-crk adapter molecule crk [K04438]
- mapk12a (141796791): p38 MAP kinase [K04441; EC 2.7.11.24]
- mapk13 (141799066): p38 MAP kinase [K04441; EC 2.7.11.24]
- 141799070: p38 MAP kinase [K04441; EC 2.7.11.24]
- mapk14a (141799353): p38 MAP kinase [K04441; EC 2.7.11.24]
- mapk11 (141810353): p38 MAP kinase [K04441; EC 2.7.11.24]
- mapk12b (141810451): p38 MAP kinase [K04441; EC 2.7.11.24]
- mapkapk2a (141793419): mitogen-activated protein kinase-activated protein kinase 2 [K04443; EC 2.7.11.1]
- 141800183: nuclear factor of activated T-cells, cytoplasmic 1 [K04446]
- nfatc1 (141802503): nuclear factor of activated T-cells, cytoplasmic 1 [K04446]
- jak2b (141790296): Janus kinase 2 [K04447; EC 2.7.10.2]
- 141805290: Janus kinase 2 [K04447; EC 2.7.10.2]
- dusp5 (141787228): dual specificity protein phosphatase [K04459; EC 3.1.3.16, 3.1.3.48]
- dusp2 (141790419): dual specificity protein phosphatase [K04459; EC 3.1.3.16, 3.1.3.48]
- dusp7 (141790882): dual specificity protein phosphatase [K04459; EC 3.1.3.16, 3.1.3.48]
- dusp8a (141796678): dual specificity protein phosphatase [K04459; EC 3.1.3.16, 3.1.3.48]
- 141799370: dual specificity protein phosphatase [K04459; EC 3.1.3.16, 3.1.3.48]
- dusp4 (141805508): dual specificity protein phosphatase [K04459; EC 3.1.3.16, 3.1.3.48]
- 141809601: dual specificity protein phosphatase [K04459; EC 3.1.3.16, 3.1.3.48]
- dusp16 (141810868): dual specificity protein phosphatase [K04459; EC 3.1.3.16, 3.1.3.48]
- ppardb (141798833): peroxisome proliferator-activated receptor delta [K04504]
- camk2d1 (141784579): calcium/calmodulin-dependent protein kinase (CaM kinase) II [K04515; EC 2.7.11.17]
- 141784910: calcium/calmodulin-dependent protein kinase (CaM kinase) II [K04515; EC 2.7.11.17]
- camk2b1 (141790320): calcium/calmodulin-dependent protein kinase (CaM kinase) II [K04515; EC 2.7.11.17]
- camk2a (141792233): calcium/calmodulin-dependent protein kinase (CaM kinase) II [K04515; EC 2.7.11.17]
- camk2g2 (141794875): calcium/calmodulin-dependent protein kinase (CaM kinase) II [K04515; EC 2.7.11.17]
- camk2d2 (141804517): calcium/calmodulin-dependent protein kinase (CaM kinase) II [K04515; EC 2.7.11.17]
- camk2b2 (141805613): calcium/calmodulin-dependent protein kinase (CaM kinase) II [K04515; EC 2.7.11.17]
- 141788454: low-density lipoprotein receptor-related protein 1-like isoform X1 [K04550]
- adgrb1a (141801117): adhesion G protein-coupled receptor B1 [K04596]
- 141802742: adhesion G protein-coupled receptor B1 [K04596]
- epor (141809459): erythropoietin receptor [K05079]
- axl (141798300): AXL receptor tyrosine kinase [K05115; EC 2.7.10.1]
- tyro3 (141806350): TYRO3 protein tyrosine kinase 3 [K05116; EC 2.7.10.1]
- mertka (141795117): c-mer proto-oncogene tyrosine kinase [K05117; EC 2.7.10.1]
- epoa (141784155): erythropoietin [K05437]
- il10 (141792764): interleukin 10 [K05443]
- gas6 (141787929): growth arrest-specific 6 [K05464]
- bcar1 (141795972): breast cancer anti-estrogen resistance 1 [K05726]
- atp2a1l (141785416): P-type Ca2+ transporter type 2A [K05853; EC 7.2.2.10]
- 141790022: P-type Ca2+ transporter type 2A [K05853; EC 7.2.2.10]
- atp2a3 (141791199): P-type Ca2+ transporter type 2A [K05853; EC 7.2.2.10]
- 141801734: P-type Ca2+ transporter type 2A [K05853; EC 7.2.2.10]
- atp2a2b (141805124): P-type Ca2+ transporter type 2A [K05853; EC 7.2.2.10]
- atp2a1 (141809332): P-type Ca2+ transporter type 2A [K05853; EC 7.2.2.10]
- 141785946: cyclic AMP-responsive element-binding protein 1 [K05870]
- creb1b (141808361): cyclic AMP-responsive element-binding protein 1 [K05870]
- 141802109: disintegrin and metalloproteinase domain-containing protein 17 [K06059; EC 3.4.24.86]
- adam17a (141806366): disintegrin and metalloproteinase domain-containing protein 17 [K06059; EC 3.4.24.86]
- pla2g15 (141796604): lysophospholipase III [K06129; EC 3.1.1.5]
- cd36 (141810376): CD36 antigen [K06259]
- pecam1a (141810169): platelet endothelial cell adhesion molecule isoform X1 [K06471]
- itgav (141808119): integrin alpha V [K06487]
- 141785033: integrin beta 3 [K06493]
- itgb3a (141810128): integrin beta 3 [K06493]
- bsg (141788783): basigin [K06535]
- itgb5 (141808057): integrin beta 5 [K06588]
- 141800965: sialic acid binding Ig-like lectin 10 [K06749]
- adam9b (141785144): disintegrin and metalloproteinase domain-containing protein 9 [K06834; EC 3.4.24.-]
- 141790282: disintegrin and metalloproteinase domain-containing protein 9 [K06834; EC 3.4.24.-]
- ptpn11b (141799734): tyrosine-protein phosphatase non-receptor type 11 [K07293; EC 3.1.3.48]
- ptpn11a (141805042): tyrosine-protein phosphatase non-receptor type 11 [K07293; EC 3.1.3.48]
- 141789977: Ras-related protein Rab-14 [K07881]
- rab14l (141805563): Ras-related protein Rab-14 [K07881]
- rab5ab (141800372): Ras-related protein Rab-5A [K07887]
- rab5aa (141803175): Ras-related protein Rab-5A [K07887]
- rab5b (141808234): Ras-related protein Rab-5B [K07888]
- 141785275: Ras-related protein Rab-5C [K07889]
- rab5c (141809159): Ras-related protein Rab-5C [K07889]
- rab7a (141787743): ras-related protein Rab-7a [K07897; EC 3.6.5.2]
- 141795169: ras-related protein rab7-like [K07897; EC 3.6.5.2]
- 141808253: Ras-related protein Rab-17 [K07909]
- calr (141789610): (RefSeq) calreticulin isoform X1 [K08057]
- calr3b (141804808): (RefSeq) calreticulin 3b [K08057]
- epas1a (141785608): hypoxia-inducible factor 1 alpha [K08268]
- hif1al (141797550): hypoxia-inducible factor 1 alpha [K08268]
- hif1aa (141806177): hypoxia-inducible factor 1 alpha [K08268]
- 141801280: retinoid X receptor alpha [K08524]
- rxraa (141805223): retinoid X receptor alpha [K08524]
- pparg (141806635): peroxisome proliferator-activated receptor gamma [K08530]
- nr1h3 (141788209): liver X receptor alpha [K08536]
- 141784887: carnitine O-palmitoyltransferase 1, liver isoform [K08765; EC 2.3.1.21]
- cpt1b (141796399): carnitine O-palmitoyltransferase 1, liver isoform [K08765; EC 2.3.1.21]
- cpt1ab (141797024): carnitine O-palmitoyltransferase 1, liver isoform [K08765; EC 2.3.1.21]
- cpt1a2b (141809173): carnitine O-palmitoyltransferase 1, liver isoform [K08765; EC 2.3.1.21]
- arnt (141800659): aryl hydrocarbon receptor nuclear translocator [K09097]
- 141788967: pre-B-cell leukemia transcription factor 1 [K09355]
- pbx1a (141803915): pre-B-cell leukemia transcription factor 1 [K09355]
- cebpb (141798809): CCAAT/enhancer binding protein (C/EBP), beta [K10048]
- ch25h (141785318): cholesterol 25-hydroxylase [K10223; EC 1.14.99.38]
- ch25hl3 (141789923): cholesterol 25-hydroxylase [K10223; EC 1.14.99.38]
- 141794729: cholesterol 25-hydroxylase [K10223; EC 1.14.99.38]
- ch25hl1.1 (141796574): cholesterol 25-hydroxylase [K10223; EC 1.14.99.38]
- ch25hl1.2 (141796901): cholesterol 25-hydroxylase [K10223; EC 1.14.99.38]
- ch25hl2 (141805832): cholesterol 25-hydroxylase [K10223; EC 1.14.99.38]
- ptgs2b (141789465): prostaglandin-endoperoxide synthase 2 [K11987; EC 1.14.99.1]
- elmo1 (141802736): engulfment and cell motility protein 1 [K12366]
- sgk2b (141800701): serum/glucocorticoid-regulated kinase 1 [K13302; EC 2.7.11.1]
- sgk1 (141801638): serum/glucocorticoid-regulated kinase 1 [K13302; EC 2.7.11.1]
- 141802939: serum/glucocorticoid-regulated kinase 1 [K13302; EC 2.7.11.1]
- tgfb1a (141798389): (RefSeq) transforming growth factor, beta 1a [K13375]
- dock1 (141784752): dedicator of cytokinesis protein 1 [K13708]
- atp8a1 (141793115): phospholipid-transporting ATPase [K14802; EC 7.6.2.1]
- atp8a2 (141807222): phospholipid-transporting ATPase [K14802; EC 7.6.2.1]
- pla2g6 (141786236): calcium-independent phospholipase A2 [K16343; EC 3.1.1.4]
- thbs1b (141801782): thrombospondin 1 [K16857]
- thbs1a (141806871): thrombospondin 1 [K16857]
- 141787740: lactadherin [K17253]
- mfge8b (141796812): lactadherin [K17253]
- 141796670: nuclear factor of activated T-cells, cytoplasmic 2 [K17332]
- nfatc2a (141799698): nuclear factor of activated T-cells, cytoplasmic 2 [K17332]
- nfatc3a (141787911): nuclear factor of activated T-cells, cytoplasmic 3 [K17333]
- 141796079: nuclear factor of activated T-cells, cytoplasmic 3 [K17333]
- nfatc4 (141804318): nuclear factor of activated T-cells, cytoplasmic 4 [K17334]
- stab2 (141810803): stabilin-2 [K19013]
- stab1 (141803436): stabilin-1 [K19020]
- ano5b (141787762): anoctamin-5 [K19480]
- ano5a (141796981): anoctamin-5 [K19480]
- ano3 (141796980): anoctamin-3 [K19498]
- 141810575: anoctamin-4 [K19499]
- ano6 (141810578): anoctamin-6 [K19500]
- ano7 (141798420): anoctamin-7 [K19501]
- ano11 (141799596): anoctamin-7 [K19501]
- tgfbrap1 (141787968): vacuolar protein sorting-associated protein 3 [K20177]
- 141806573: vacuolar protein sorting-associated protein 3 [K20177]
- vps8 (141794804): vacuolar protein sorting-associated protein 8 [K20178]
- vps11 (141792137): vacuolar protein sorting-associated protein 11 [K20179]
- vps16 (141785838): vacuolar protein sorting-associated protein 16 [K20180]
- vps18 (141802232): vacuolar protein sorting-associated protein 18 [K20181]
- vps33a (141791021): vacuolar protein sorting-associated protein 33A [K20182]
- vps39 (141806799): Vam6/Vps39-like protein vacuolar protein sorting-associated protein 39 [K20183]
- vps41 (141807291): vacuolar protein sorting-associated protein 41 [K20184]
- 141798818: PTB domain-containing engulfment adapter protein 1 [K23285]
- gulp1a (141808817): PTB domain-containing engulfment adapter protein 1 [K23285]
- 141797690: solute carrier family 66 (lysosomal lysine-arginine transporter), member 1 [K23678]
- slc66a1 (141799421): solute carrier family 66 (lysosomal lysine-arginine transporter), member 1 [K23678]
- 141788233: multiple epidermal growth factor-like domains protein 10/11 [K24068]
- megf11 (141796466): multiple epidermal growth factor-like domains protein 10/11 [K24068]
- megf10 (141805126): multiple epidermal growth factor-like domains protein 10/11 [K24068]
- scarf1 (141798386): scavenger receptor class F member 1 [K24318]
- xkr9 (141807711): XK-related protein 9 [K26814]
- atp11a (141785959): phospholipid-transporting ATPase [K26934; EC 7.6.2.1]
- atp11b (141789658): phospholipid-transporting ATPase [K26934; EC 7.6.2.1]
- atp11c (141793132): phospholipid-transporting ATPase [K26934; EC 7.6.2.1]
- 141808166: phospholipid-transporting ATPase [K26934; EC 7.6.2.1]
- 141802380: cell cycle control protein 50 [K26935]
- cdc50aa (141806188): cell cycle control protein 50 [K26935]
- tmem30b (141806545): cell cycle control protein 50 [K26935]
- cdc50c (141808121): cell cycle control protein 50 [K26935]
